Methylglyoxal degradation in Pseudomethylobacillus aquaticus

Class: Secondary metabolite metabolism. Proteins placed by automatic annotation (unreviewed entries).

Sub-pathway: (R)-lactate from methylglyoxal
Step 1 of 2: lactoylglutathione lyase (EC 4.4.1.5). Genes: gloA (ED236_09840, A0A3N0UZ07)
  (R)-S-lactoylglutathione = methylglyoxal + glutathione [RHEA:19069]
Step 2 of 2: hydroxyacylglutathione hydrolase (EC 3.1.2.6). Genes: gloB (ED236_02110, A0A3N0V6N7)
  an S-(2-hydroxyacyl)glutathione + H2O = a 2-hydroxy carboxylate + glutathione + H(+) [RHEA:21864]
